Pathway: MAPK signaling pathway - Athene noctua (little owl)
KEGG pathway anoc04010
Organism: Athene noctua (little owl) (Eukaryotes > Animals > Birds > Strigiformes)
Derived from the reference map by orthology, which does not show that the pathway is active here.
Only part of this genome's gene assignments is listed here.
Class: Environmental Information Processing > Signal transduction

The mitogen-activated protein kinase (MAPK) cascade is a highly conserved module that is involved in various cellular functions, including cell proliferation, differentiation and migration. Mammals express at least four distinctly regulated groups of MAPKs, extracellular signal-related kinases (ERK)-1/2, Jun amino-terminal kinases (JNK1/2/3), p38 proteins (p38alpha/beta/gamma/delta) and ERK5, that are activated by specific MAPKKs: MEK1/2 for ERK1/2, MKK3/6 for the p38, MKK4/7 (JNKK1/2) for the JNKs, and MEK5 for ERK5. Each MAPKK, however, can be activated by more than one MAPKKK, increasing the complexity and diversity of MAPK signalling. Presumably each MAPKKK confers responsiveness to distinct stimuli. For example, activation of ERK1/2 by growth factors depends on the MAPKKK c-Raf, but other MAPKKKs may activate ERK1/2 in response to pro-inflammatory stimuli.

Interactions and regulation (reference wiring, genes placed by orthology)
3',5'-Cyclic AMP activates RAPGEF2 and PRKACB/141972081 [PKA].
RAPGEF2 activates HRAS group (HRAS, KRAS, NRAS, RRAS, RRAS2, MRAS).
HRAS group activates BRAF and RAF1.
RAF1 phosphorylates MAP2K1 and MAP2K2.
MAP2K2 phosphorylates MAPK1.
MAPK1 binds LAMTOR3.
MAPK1 phosphorylates MKNK1/MKNK2, RPS6KA2 group (RPS6KA2, RPS6KA3, RPS6KA6, RPS6KA1), ELK4 and the complex of MYC + MAX.
LAMTOR3 binds MAP2K1 and MAP2K2.
MAP2K1 phosphorylates MAPK1.
RPS6KA2 group phosphorylates ATF4.
MKNK1/MKNK2 phosphorylates ATF4.
BRAF phosphorylates MAP2K1 and MAP2K2.
PRKACB/141972081 [PKA] phosphorylates RAP1B.
RAP1B activates BRAF.
Diacylglycerol activates PRKCA/PRKCB and PRKACB/141972081 [PKA].
PRKCA/PRKCB phosphorylates HRAS group and RAF1.
CACNA1A group (CACNA1A, CACNA1B, CACNA1C, CACNA1D, CACNA1E, CACNA1G, CACNA1H, CACNA1S, CACNA2D1, CACNA2D3, CACNG1, CACNG3, CACNG4, CACNG5) is linked to RASGRF1/RASGRF2 and RASGRP1/RASGRP3 via Calcium cation.
RASGRP1/RASGRP3 activates HRAS group.
RASGRF1/RASGRF2 activates HRAS group.
EGF group (EGF, AREG, FGF1, FGF6, FGF5, FGF20, FGF8, FGF16, FGF9, FGF18, FGF7, FGF3, FGF4, FGF17, FGF10, FGF23, NGF, BDNF, NTF3, INS, IGF1, IGF2, PDGFA, PDGFC, PDGFD, CSF1, KITLG, VEGFA, PGF, VEGFC, VEGFD, HGF, ANGPT1, ANGPT2, ANGPT4, EFNA1, EFNA3, EFNA4, EFNA5, NRTN, ARTN) activates EGFR group (EGFR, ERBB2, ERBB3, ERBB4, FGFR1, FGFR2, FGFR3, FGFR4, NGFR, NTRK1, NTRK2, INSR, IGF1R, PDGFRA, PDGFRB, CSF1R, KIT, FLT3, FLT1, FLT4, KDR, MET, TEK, EPHA2, RET, 141964428 [FLT1]).
GNG12 activates RASA2.
RASA2 inhibits HRAS group.
SOS2/SOS1 binds GRB2.
SOS2/SOS1 activates HRAS group.
GRB2 binds EGFR group.
NF1 inhibits HRAS group.
RASA1 inhibits HRAS group.
PTPN5/DUSP3 inhibits MAPK1 by dephosphorylation.
DUSP1 group (DUSP1, DUSP16, DUSP4, DUSP5, DUSP7, DUSP8, DUSP6) inhibits MAPK1 by dephosphorylation.
HSPA8 inhibits MAPK10/MAPK8/MAPK9.
MAPK10/MAPK8/MAPK9 binds CRKL/CRK.
MAPK10/MAPK8/MAPK9 phosphorylates JUN and JUND.
MAPK10/MAPK8/MAPK9 inhibits NFATC1 and NFATC3 by phosphorylation.
PPP3CA group (PPP3CA, PPP3CB, PPP3CC, PPP3R1) dephosphorylates NFATC1 and NFATC3.
RAC1/CDC42/RAC2 activates PAK2.
PAK2 phosphorylates MAP3K2/MAP3K3/141957805 [MAP3K3].
MAP3K9 phosphorylates MAP2K7.
MAP2K7 phosphorylates MAPK10/MAPK8/MAPK9.
PPM1A inhibits MAP2K3, MAP2K6, MAP2K7 and MAP2K4 by dephosphorylation.
MAP2K4 binds CRKL/CRK and ARRB1.
MAP2K4 phosphorylates MAPK10/MAPK8/MAPK9.
MAP2K6 phosphorylates MAPK11 group (MAPK11, MAPK12, MAPK13, MAPK14).
MAPK11 group phosphorylates ELK4, MAX, MEF2C, MAPKAPK5, MAPKAPK2/MAPKAPK3 and CDC25B.
MAPKAPK2/MAPKAPK3 phosphorylates ATF4.
MAP2K3 phosphorylates MAPK11 group.
MAPK8IP1 binds MAPK10/MAPK8/MAPK9 and MAP2K7.
DUSP16 group (DUSP16, DUSP4, DUSP5, DUSP7, DUSP8) inhibits MAPK10/MAPK8/MAPK9 and MAPK11 group by dephosphorylation.
MECOM inhibits MAPK10/MAPK8/MAPK9.
141971380 [IL1B] activates IL1RAP/141961836 [IL1R1].
IL1RAP/141961836 [IL1R1] activates MYD88.
MYD88 activates IRAK4.
IRAK4 indirectly activates TRAF6.
TRAF6 binds TAB1.
TAB1 activates MAP3K7.
MAP3K7 phosphorylates MAP3K14, CHUK/IKBKB, MAP2K3, MAP2K6 and NLK.
CHUK/IKBKB acts indirectly on NFKB1/NFKB2/RELA.
MAP3K14 acts indirectly on NFKB1/NFKB2/RELA.
MAP3K14 phosphorylates CHUK/IKBKB.
TGFB2/TGFB3 activates TGFBR2/TGFBR1/141962848 [TGFBR2].
TNFRSF1A is linked to TRADD (relation type not given).
TRADD activates TRAF2.
TRADD indirectly activates CASP3.
CASP3 activates STK4 and PAK2.
TRAF2 activates MAP3K5 and TAB1.
MAP3K5 phosphorylates MAP2K3 and MAP2K6.
MAP3K20 phosphorylates MAP2K7.
AKT3/AKT1/AKT2 inhibits MAP3K5 and MAP2K4 by phosphorylation.
PTPN5/DUSP3 inhibits MAPK10/MAPK8/MAPK9 and MAPK11 group by dephosphorylation.
TAB2 binds TRAF6.
TAB2 activates MAP3K7.
MAP3K4 activates MAP2K3 and MAP2K6 by phosphorylation.
TAOK3/TAOK1 activates MAP2K3 and MAP2K6 by phosphorylation.
PPM1B inhibits MAP3K7 by dephosphorylation.
PPP5C inhibits MAP3K5 by dephosphorylation.

Genes
CASP3 (141960397): caspase 3 [K02187; EC 3.4.22.56]
NFKB1 (141960296): nuclear factor NF-kappa-B p105 subunit [K02580]
NGF (141969598): nerve growth factor, beta [K02582]
NGFR (141970206): tumor necrosis factor receptor superfamily member 16 [K02583]
PRKCA (141967990): classical protein kinase C alpha type [K02677; EC 2.7.11.13]
HRAS (141965937): GTPase HRas [K02833]
SOS2 (141961745): son of sevenless [K03099]
SOS1 (141973729): son of sevenless [K03099]
TNFRSF1A (141956422): tumor necrosis factor receptor superfamily member 1A [K03158]
TRADD (141963807): tumor necrosis factor receptor type 1-associated DEATH domain protein [K03171]
TRAF2 (141968597): TNF receptor-associated factor 2 [K03173; EC 2.3.2.27]
TRAF6 (141961963): TNF receptor-associated factor 6 [K03175; EC 2.3.2.27]
NTRK1 (141971541): neurotrophic tyrosine kinase receptor type 1 [K03176; EC 2.7.10.1]
HSPA8 (141970692): heat shock 70kDa protein 1/6/8 [K03283]
CACNA1A (141972248): voltage-dependent calcium channel P/Q type alpha-1A [K04344]
PRKACB (141960651): protein kinase A [K04345; EC 2.7.11.11]
141972081: protein kinase A [K04345; EC 2.7.11.11]
GNG12 (141961260): guanine nucleotide-binding protein G(I)/G(S)/G(O) subunit gamma-12 [K04347]
PPP3CA (141960298): serine/threonine-protein phosphatase 2B catalytic subunit [K04348; EC 3.1.3.16]
PPP3CB (141960933): serine/threonine-protein phosphatase 2B catalytic subunit [K04348; EC 3.1.3.16]
PPP3CC (141971246): serine/threonine-protein phosphatase 2B catalytic subunit [K04348; EC 3.1.3.16]
RASGRF1 (141965735): Ras-specific guanine nucleotide-releasing factor 1 [K04349]
RASGRP1 (141962128): RAS guanyl-releasing protein 1 [K04350]
RASA1 (141973624): Ras GTPase-activating protein 1 [K04352]
BDNF (141965852): brain-derived neurotrophic factor [K04355]
NTF3 (141958436): neurotrophin 3 [K04356]
EGF (141960271): epidermal growth factor [K04357]
FGF6 (141958441): fibroblast growth factor [K04358]
FGF5 (141959714): fibroblast growth factor [K04358]
FGF20 (141959819): fibroblast growth factor [K04358]
FGF8 (141961490): fibroblast growth factor [K04358]
FGF16 (141964623): fibroblast growth factor [K04358]
FGF9 (141964781): fibroblast growth factor [K04358]
FGF18 (141965003): fibroblast growth factor [K04358]
FGF7 (141965522): fibroblast growth factor [K04358]
FGF3 (141966015): fibroblast growth factor [K04358]
FGF4 (141966104): fibroblast growth factor [K04358]
FGF17 (141971311): fibroblast growth factor [K04358]
FGF10 (141973329): fibroblast growth factor [K04358]
PDGFA (141966323): platelet-derived growth factor subunit A [K04359]
NTRK2 (141973984): neurotrophic tyrosine kinase receptor type 2 [K04360; EC 2.7.10.1]
EGFR (141958179): epidermal growth factor receptor [K04361; EC 2.7.10.1]
FGFR1 (141971307): fibroblast growth factor receptor 1 [K04362; EC 2.7.10.1]
PDGFRA (141960098): platelet-derived growth factor receptor alpha [K04363; EC 2.7.10.1]
GRB2 (141967890): growth factor receptor-bound protein 2 [K04364]
BRAF (141958942): B-Raf proto-oncogene serine/threonine-protein kinase [K04365; EC 2.7.11.1]
RAF1 (141964256): RAF proto-oncogene serine/threonine-protein kinase [K04366; EC 2.7.11.1]
MAP2K1 (141965565): mitogen-activated protein kinase kinase 1 [K04368; EC 2.7.12.2]
MAP2K2 (141971038): mitogen-activated protein kinase kinase 2 [K04369; EC 2.7.12.2]
LAMTOR3 (141960301): ragulator complex protein LAMTOR3 [K04370]
MAPK1 (141967616): mitogen-activated protein kinase 1/3 [K04371; EC 2.7.11.24]
MKNK1 (141960583): MAP kinase interacting serine/threonine kinase [K04372; EC 2.7.11.1]
MKNK2 (141970859): MAP kinase interacting serine/threonine kinase [K04372; EC 2.7.11.1]
RPS6KA2 (141956274): ribosomal protein S6 kinase alpha-1/2/3/6 [K04373; EC 2.7.11.1]
RPS6KA3 (141960540): ribosomal protein S6 kinase alpha-1/2/3/6 [K04373; EC 2.7.11.1]
RPS6KA6 (141964745): ribosomal protein S6 kinase alpha-1/2/3/6 [K04373; EC 2.7.11.1]
RPS6KA1 (141969810): ribosomal protein S6 kinase alpha-1/2/3/6 [K04373; EC 2.7.11.1]
ATF4 (141959104): cyclic AMP-dependent transcription factor ATF-4 [K04374]
ELK4 (141969512): ETS domain-containing protein Elk-4 [K04376]
MYC (141957266): Myc proto-oncogene protein [K04377]
141961836: interleukin 1 receptor type I [K04386]
TGFBR2 (141958071): TGF-beta receptor type-2 [K04388; EC 2.7.11.30]
141962848: TGF-beta receptor type-2 [K04388; EC 2.7.11.30]
FASLG (141961387): tumor necrosis factor ligand superfamily member 6 [K04389]
RAC1 (141966322): Ras-related C3 botulinum toxin substrate 1 [K04392]
CDC42 (141969391): cell division control protein 42 [K04393]
TAB1 (141959099): TAK1-binding protein 1 [K04403]
TAB2 (141956244): TAK1-binding protein 2 [K04404]
MAP4K3 (141974028): mitogen-activated protein kinase kinase kinase kinase 3 [K04406; EC 2.7.11.1]
MAP4K4 (141961709): mitogen-activated protein kinase kinase kinase kinase 4 [K04407; EC 2.7.11.1]
NRK (141964636): mitogen-activated protein kinase kinase kinase kinase 4 [K04407; EC 2.7.11.1]
PAK2 (141963391): p21-activated kinase 2 [K04410; EC 2.7.11.1]
STK4 (141966855): serine/threonine kinase 4 [K04411]
MAP3K9 (141961826): mitogen-activated protein kinase kinase kinase 9 [K04417; EC 2.7.11.25]
MAP3K2 (141962329): mitogen-activated protein kinase kinase kinase 2 [K04420; EC 2.7.11.25]
141957805: mitogen-activated protein kinase kinase kinase 3 [K04421; EC 2.7.11.25]
MAP3K3 (141970175): mitogen-activated protein kinase kinase kinase 3 [K04421; EC 2.7.11.25]
MAP3K20 (141962300): sterile alpha motif and leucine zipper containing kinase AZK [K04424; EC 2.7.11.25]
MAP3K5 (141956189): mitogen-activated protein kinase kinase kinase 5 [K04426; EC 2.7.11.25]
MAP3K7 (141956070): mitogen-activated protein kinase kinase kinase 7 [K04427; EC 2.7.11.25]
MAP3K4 (141956265): mitogen-activated protein kinase kinase kinase 4 [K04428; EC 2.7.11.25]
TAOK3 (141967202): thousand and one amino acid protein kinase [K04429; EC 2.7.11.1]
TAOK1 (141968468): thousand and one amino acid protein kinase [K04429; EC 2.7.11.1]
MAP2K4 (141967818): mitogen-activated protein kinase kinase 4 [K04430; EC 2.7.12.2]
MAP2K7 (141972247): mitogen-activated protein kinase kinase 7 [K04431; EC 2.7.12.2]
MAP2K3 (141966532): mitogen-activated protein kinase kinase 3 [K04432; EC 2.7.12.2]
MAP2K6 (141967800): mitogen-activated protein kinase kinase 6 [K04433; EC 2.7.12.2]
MAPK8IP1 (141962025): mitogen-activated protein kinase 8 interacting protein 1 [K04434]
CRKL (141967394): C-crk adapter molecule crk [K04438]
CRK (141968437): C-crk adapter molecule crk [K04438]
ARRB1 (141966526): beta-arrestin [K04439]
MAPK10 (141960126): mitogen-activated protein kinase 8/9/10 (c-Jun N-terminal kinase) [K04440; EC 2.7.11.24]
MAPK8 (141960973): mitogen-activated protein kinase 8/9/10 (c-Jun N-terminal kinase) [K04440; EC 2.7.11.24]
MAPK9 (141965262): mitogen-activated protein kinase 8/9/10 (c-Jun N-terminal kinase) [K04440; EC 2.7.11.24]
MAPK11 (141959339): p38 MAP kinase [K04441; EC 2.7.11.24]
MAPK12 (141959340): p38 MAP kinase [K04441; EC 2.7.11.24]
MAPK13 (141969452): p38 MAP kinase [K04441; EC 2.7.11.24]
MAPK14 (141969453): p38 MAP kinase [K04441; EC 2.7.11.24]
MAPKAPK5 (141967436): mitogen-activated protein kinase-activated protein kinase 5 [K04442; EC 2.7.11.1]
MAPKAPK2 (141969438): mitogen-activated protein kinase-activated protein kinase 2 [K04443; EC 2.7.11.1]
MAPKAPK3 (141964205): mitogen-activated protein kinase-activated protein kinase 3 [K04444; EC 2.7.11.1]
NFATC1 (141957770): nuclear factor of activated T-cells, cytoplasmic 1 [K04446]
JUN (141960527): transcription factor AP-1 [K04448]
JUND (141970943): transcription factor jun-D [K04449]
MAX (141966064): Max protein [K04453]
MEF2C (141973778): MADS-box transcription enhancer factor 2C [K04454]
AKT3 (141956346): RAC serine/threonine-protein kinase [K04456; EC 2.7.11.1]
AKT1 (141961664): RAC serine/threonine-protein kinase [K04456; EC 2.7.11.1]
AKT2 (141974103): RAC serine/threonine-protein kinase [K04456; EC 2.7.11.1]
PPM1A (141961673): protein phosphatase 1A [K04457; EC 3.1.3.16]
DUSP16 (141958847): dual specificity protein phosphatase [K04459; EC 3.1.3.16, 3.1.3.48]
DUSP4 (141960333): dual specificity protein phosphatase [K04459; EC 3.1.3.16, 3.1.3.48]
DUSP5 (141961121): dual specificity protein phosphatase [K04459; EC 3.1.3.16, 3.1.3.48]
DUSP7 (141964248): dual specificity protein phosphatase [K04459; EC 3.1.3.16, 3.1.3.48]
DUSP8 (141966261): dual specificity protein phosphatase [K04459; EC 3.1.3.16, 3.1.3.48]
PPP5C (141972753): serine/threonine-protein phosphatase 5 [K04460; EC 3.1.3.16]
PPM1B (141956446): protein phosphatase 1B [K04461; EC 3.1.3.16]
MECOM (141963059): [histone H3]-lysine9 N-methyltransferase (ecotropic virus integration site 1 protein) [K04462; EC 2.1.1.367]
MAPK7 (141972932): mitogen-activated protein kinase 7 [K04464; EC 2.7.11.24]
MAP3K14 (141970323): mitogen-activated protein kinase kinase kinase 14 [K04466; EC 2.7.11.25]
CHUK (141968906): inhibitor of nuclear factor kappa-B kinase subunit alpha [K04467; EC 2.7.11.10]
NLK (141968204): nemo like kinase [K04468; EC 2.7.11.24]
NFKB2 (141960948): nuclear factor of kappa light polypeptide gene enhancer in B-cells 2 [K04469]
141971380: interleukin 1 beta [K04519]
INS (141966136): insulin [K04526]
INSR (141970975): insulin receptor [K04527; EC 2.7.10.1]
TGFBR1 (141957782): TGF-beta receptor type-1 [K04674; EC 2.7.11.30]
IL1RAP (141963079): interleukin 1 receptor accessory protein [K04723]
MYD88 (141957806): myeloid differentiation primary response protein MyD88 [K04729]
IRAK4 (141959284): interleukin-1 receptor-associated kinase 4 [K04733; EC 2.7.11.1]
RELA (141972366): transcription factor p65 [K04735]
CACNA1B (141968828): voltage-dependent calcium channel N type alpha-1B [K04849]
CACNA1C (141958986): voltage-dependent calcium channel L type alpha-1C [K04850]
CACNA1D (141964359): voltage-dependent calcium channel L type alpha-1D [K04851]
CACNA1E (141960816): voltage-dependent calcium channel R type alpha-1E [K04852]
CACNA1G (141967873): voltage-dependent calcium channel T type alpha-1G [K04854]
CACNA1H (141966729): voltage-dependent calcium channel T type alpha-1H [K04855]
CACNA1S (141969684): voltage-dependent calcium channel L type alpha-1S [K04857]
CACNA2D1 (141959406): voltage-dependent calcium channel alpha-2/delta-1 [K04858]
CACNA2D3 (141964149): voltage-dependent calcium channel alpha-2/delta-3 [K04860]
CACNG1 (141967947): voltage-dependent calcium channel gamma-1 [K04866]
CACNG3 (141966464): voltage-dependent calcium channel gamma-3 [K04868]
CACNG4 (141967971): voltage-dependent calcium channel gamma-4 [K04869]
CACNG5 (141967836): voltage-dependent calcium channel gamma-5 [K04870]
ERBB2 (141970158): receptor tyrosine-protein kinase erbB-2 [K05083; EC 2.7.10.1]
ERBB3 (141971892): receptor tyrosine-protein kinase erbB-3 [K05084; EC 2.7.10.1]
ERBB4 (141962342): receptor tyrosine-protein kinase erbB-4 [K05085; EC 2.7.10.1]
IGF1R (141965724): insulin-like growth factor 1 receptor [K05087; EC 2.7.10.1]
PDGFRB (141964840): platelet-derived growth factor receptor beta [K05089; EC 2.7.10.1]
CSF1R (141964883): macrophage colony-stimulating factor 1 receptor [K05090; EC 2.7.10.1]
KIT (141960099): proto-oncogene tyrosine-protein kinase Kit [K05091; EC 2.7.10.1]
FLT3 (141964436): fms-related tyrosine kinase 3 [K05092; EC 2.7.10.1]
FGFR2 (141961183): fibroblast growth factor receptor 2 [K05093; EC 2.7.10.1]
FGFR3 (141959950): fibroblast growth factor receptor 3 [K05094; EC 2.7.10.1]
FGFR4 (141965257): fibroblast growth factor receptor 4 [K05095; EC 2.7.10.1]
FLT1 (141964421): FMS-like tyrosine kinase 1 [K05096; EC 2.7.10.1]
141964428: FMS-like tyrosine kinase 1 [K05096; EC 2.7.10.1]
FLT4 (141964989): FMS-like tyrosine kinase 4 [K05097; EC 2.7.10.1]
KDR (141960100): kinase insert domain protein receptor [K05098; EC 2.7.10.1]
MET (141959312): proto-oncogene tyrosine-protein kinase Met [K05099; EC 2.7.10.1]
EPHA2 (141969422): Eph receptor A2 [K05103; EC 2.7.10.1]
TEK (141973143): endothelial-specific receptor tyrosine kinase [K05121; EC 2.7.10.1]
RET (141960888): proto-oncogene tyrosine-protein kinase Ret [K05126; EC 2.7.10.1]
VEGFA (141956396): vascular endothelial growth factor A [K05448]
VEGFC (141959801): vascular endothelial growth factor C/D [K05449]
VEGFD (141972094): vascular endothelial growth factor C/D [K05449]
PDGFC (141959778): platelet derived growth factor C/D [K05450]
PDGFD (141965185): platelet derived growth factor C/D [K05450]
CSF1 (141969678): macrophage colony-stimulating factor 1 [K05453]
IGF1 (141958926): insulin-like growth factor 1 [K05459]
HGF (141958794): hepatocyte growth factor [K05460]
KITLG (141959199): KIT ligand [K05461]
EFNA1 (141971596): ephrin-A [K05462]
EFNA3 (141971602): ephrin-A [K05462]
EFNA4 (141971617): ephrin-A [K05462]
EFNA5 (141973500): ephrin-A [K05462]
ANGPT1 (141956797): angiopoietin 1 [K05465]
ANGPT2 (141955970): angiopoietin 2 [K05466]
ANGPT4 (141966869): angiopoietin 4 [K05467]
CDC25B (141959538): M-phase inducer phosphatase 2 [K05866; EC 3.1.3.48]
PPP3R1 (141967193): serine/threonine-protein phosphatase 2B regulatory subunit [K06268]
IKBKB (141971405): inhibitor of nuclear factor kappa-B kinase subunit beta [K07209; EC 2.7.11.10]
KRAS (141959029): GTPase KRas [K07827]
NRAS (141969610): GTPase NRas [K07828]
RRAS (141972206): Ras-related protein R-Ras [K07829]
RRAS2 (141965814): Ras-related protein R-Ras2 [K07830]
MRAS (141962584): Ras-related protein M-Ras [K07831]
RAP1B (141959244): Ras-related protein Rap-1B [K07836]
RAC2 (141958520): Ras-related C3 botulinum toxin substrate 2 [K07860]
RAPGEF2 (141960358): Rap guanine nucleotide exchange factor 2 [K08018]
NF1 (141968329): neurofibromin 1 [K08052]
RASA2 (141963109): Ras GTPase-activating protein 2 [K08053]
AREG (141959710): amphiregulin [K09782]
RASGRF2 (141973097): Ras-specific guanine nucleotide-releasing factor 2 [K12326]
RASGRP3 (141956382): RAS guanyl-releasing protein 3 [K12362]
TGFB2 (141956496): transforming growth factor beta-2 [K13376]
TGFB3 (141962209): transforming growth factor beta-3 [K13377]
IGF2 (141966120): insulin-like growth factor 2 [K13769]
PGF (141962199): placenta growth factor [K16859]
NFATC3 (141963974): nuclear factor of activated T-cells, cytoplasmic 3 [K17333]
DUSP3 (141970293): dual specificity protein phosphatase 3 [K17614; EC 3.1.3.16, 3.1.3.48]
PTPN5 (141965834): tyrosine-protein phosphatase non-receptor type 5 [K18018; EC 3.1.3.48]
FGF1 (141965278): fibroblast growth factor 1 [K18496]
PRKCB (141966339): classical protein kinase C beta type [K19662; EC 2.7.11.13]
DUSP1 (141965121): dual specificity protein phosphatase 1 [K21278; EC 3.1.3.16, 3.1.3.48]
DUSP6 (141959198): dual specificity protein phosphatase 6 [K21946; EC 3.1.3.16, 3.1.3.48]
FGF23 (141958440): fibroblast growth factor 23 [K22428]
NRTN (141971031): neurturin [K25414]
ARTN (141960621): artemin [K25415]
